Serine biosynthesis in Candidatus Paracaedibacter acanthamoebae

Genome GCF_000742835.1 (Alphaproteobacteria); 2 of 4 orthologous groups present.

- SerC, Phosphoserine aminotransferase (COG1932; EC 2.6.1.52): ID47_RS08445 (WP_038465565.1, 387 aa)
  (1) O-phospho-L-serine + 2-oxoglutarate = 3-phosphooxypyruvate + L-glutamate. (2) 4-(phosphooxy)-L-threonine + 2-oxoglutarate = (R)-3-hydroxy-2-oxo-4-phosphooxybutanoate + L-glutamate
- GlyA, Glycine/serine hydroxymethyltransferase (COG0112; EC 2.1.2.1): ID47_RS08830 (WP_038465698.1, 419 aa)
  (6R)-5,10-methylene-5,6,7,8-tetrahydrofolate + glycine + H2O = (6S)-5,6,7,8-tetrahydrofolate + L-serine
Not found in this genome: SerA (COG0111), SerB (COG0560)
